EMBL GEMs Microbispora rosea ATCC 12950: Fatty Acid Degradation
Organism: Microbispora rosea ATCC 12950
3 reactions and 8 genes.
The model file names no subsystems; reactions are grouped by the subsystem or pathway that their identifiers have in BiGG, VMH, KEGG or MetaCyc, so a group may be only a fragment of its pathway.

1. Acyl-CoA dehydrogenase (butanoyl-CoA) (ACOAD1), EC 1.3.99.2
   Crotonoyl-CoA + H+ + NADH => Butanoyl-CoA + NAD+  (cytosol)
   Genes: ACIBK1_RS09340 [WP_030505279_1] or WP_076432799.1 or WP_076434113.1

2. Acyl-CoA dehydrogenase (hexanoyl-CoA) (ACOAD2), EC 1.3.1.44
   H+ + Trans-Hex-2-enoyl-CoA + NADH => Hexanoyl-CoA (n-C6:0CoA) + NAD+  (cytosol)
   Genes: WP_076432799.1

3. Fatty acid  CoA ligase  tetradecanoate (FACOAL140)
   ATP + CoA + Tetradecanoate (n-C14:0) => AMP + Diphosphate + Tetradecanoyl-CoA (n-C14:0CoA)  (cytosol)
   Genes: WP_076433072.1 or WP_076434410.1 or WP_076439607.1 or WP_076443171.1 or WP_083743893.1